# C5-Branched dibasic acid metabolism - Rhizobium tumorigenes
KEGG pathway rtu00660
Organism: Rhizobium tumorigenes (Prokaryotes > Bacteria > Alphaproteobacteria > Rhizobium)
Genes are placed on KEGG's reference pathway by orthology. The organism may not use every step.
Class: Metabolism > Carbohydrate metabolism

Isoleucine biosynthesis, pyruvate => 2-oxobutanoate (module M00535, partly present):
(1) Pyruvate => (R)-2-Methylmalate. Reaction R07399. No gene is listed for this step.
(2) (R)-2-Methylmalate <=> 2-Methylmaleate. (R)-2-Methylmalate <=> 2-Methylmaleate + H2O (R03896, EC 4.2.1.35). Catalysed by 3-isopropylmalate/(R)-2-methylmalate dehydratase large subunit: leuC (PR017_14685); 3-isopropylmalate/(R)-2-methylmalate dehydratase small subunit: leuD (PR017_15270).
(3) 2-Methylmaleate <=> D-erythro-3-Methylmalate. 2-Methylmaleate + H2O <=> D-erythro-3-Methylmalate (R03898, EC 4.2.1.35). Catalysed by 3-isopropylmalate/(R)-2-methylmalate dehydratase large subunit: leuC; 3-isopropylmalate/(R)-2-methylmalate dehydratase small subunit: leuD.
(4) D-erythro-3-Methylmalate <=> 2-Oxobutanoate. 2-Oxobutanoate + CO2 + NADH + H+ <=> D-erythro-3-Methylmalate + NAD+ (R00994, EC 1.1.1.85). Catalysed by 3-isopropylmalate dehydrogenase: leuB (PR017_15520).

Further reactions:
Pyruvate => (S)-2-Acetolactate. (S)-2-Acetolactate + CO2 <=> 2 Pyruvate (R00226, EC 2.2.1.6). Catalysed by acetolactate synthase I/II/III large subunit: PR017_08930, PR017_09395; acetolactate synthase I/III small subunit: ilvN (PR017_08915).
Itaconate <=> Itaconyl-CoA. ATP + Itaconate + CoA <=> ADP + Orthophosphate + Itaconyl-CoA (R02404, EC 6.2.1.5). Catalysed by succinyl-CoA synthetase alpha subunit: sucD (PR017_14305); succinyl-CoA synthetase beta subunit: sucC (PR017_14315).
